Pentose phosphate pathway in Acetobacter pomorum

Class: Carbohydrate degradation. Proteins placed by automatic annotation (unreviewed entries).

Sub-pathway: D-ribose 5-phosphate from D-ribulose 5-phosphate (non-oxidative stage)
Step 1 of 1: ribose-5-phosphate isomerase (EC 5.3.1.6). Genes: rpiA (CSR02_08455, A0A2G4RBQ4)
  aldehydo-D-ribose 5-phosphate = D-ribulose 5-phosphate [RHEA:14657]

Sub-pathway: D-glyceraldehyde 3-phosphate and beta-D-fructose 6-phosphate from D-ribose 5-phosphate and D-xylulose 5-phosphate (non-oxidative stage)
Step 2 of 3: transaldolase (EC 2.2.1.2). Genes: tal (CSR02_08475, A0A2G4RBS7)
  D-sedoheptulose 7-phosphate + D-glyceraldehyde 3-phosphate = D-erythrose 4-phosphate + beta-D-fructose 6-phosphate [RHEA:17053]

Sub-pathway: D-ribulose 5-phosphate from D-glucose 6-phosphate (oxidative stage)
Step 1 of 3: glucose-6-phosphate dehydrogenase (NADP(+)) (EC 1.1.1.49); glucose-6-phosphate dehydrogenase [NAD(P)(+)] (EC 1.1.1.363). Genes: zwf (CSR02_01885, A0A2G4RFI3)
  D-glucose 6-phosphate + NADP(+) = 6-phospho-D-glucono-1,5-lactone + NADPH + H(+) [RHEA:15841]
Step 2 of 3: 6-phosphogluconolactonase (EC 3.1.1.31). Genes: pgl (CSR02_08460, A0A2G4RBW6)
  6-phospho-D-glucono-1,5-lactone + H2O = 6-phospho-D-gluconate + H(+) [RHEA:12556]

Not placed at a step:
Other members. Genes: gnd (CSR02_08470, A0A2G4RBS0)
